Biotin metabolism - Prosthecochloris sp. GSB1
KEGG pathway pros00780
Organism: Prosthecochloris sp. GSB1 (Prokaryotes > Bacteria > Chlorobiota > Prosthecochloris)
Projected from a reference pathway through KEGG orthologs, so not all of it need apply to this organism.
Class: Metabolism > Metabolism of cofactors and vitamins

Biotin (vitamin H or vitamin B7) is the essential cofactor of biotin-dependent carboxylases, such as pyruvate carboxylase and acetyl-CoA carboxylase. Mammals cannot synthesize biotin, while in bacteria, fungi, and plants it is synthesized from pimelate thioester through different pathways. In E. coli and many organisms, pimelate thioester is derived from malonyl-ACP. The pathway starts with the methylation to malonyl-ACP methyl ester, followed by the fatty acid chain elongation cycle to form pimeloyl-ACP methyl ester, which is then demethylated to form pimeloyl-ACP. Pimeloyl-ACP is converted to biotin through the final four steps in the biotin bicyclic ring assembly, which are conserved among biotin-producing organisms. In B. subtilis, biotin is derived from pimeloyl-ACP formed by oxidative cleavage of long-chain acyl-ACPs. Some bacteria synthesize biotin from pimeloyl-CoA derived from pimelate. Biotin is covalently attached to biotin-dependent carboxylase by biotin protein ligase, also known as holocarboxylase synthase in mammals, to form an active holocarboxylase. After degradation of the biotinylated carboxylase into biocytin, it is further degraded by biotinidase to release free biotin, which is recycled in holocarboxylase synthesis. Biotin is catabolized by beta-oxidation of the valeric acid side chain or oxidation of sulfur in the heterocyclic ring.

## Biotin biosynthesis, pimeloyl-ACP/CoA => biotin (module M00123, complete in this genome)
Step 1: Pimeloyl-[acyl-carrier protein] => 8-Amino-7-oxononanoate. Pimeloyl-[acyl-carrier protein] + L-Alanine <=> 8-Amino-7-oxononanoate + Acyl-carrier protein + CO2 (R10124, EC 2.3.1.47). Catalysed by 8-amino-7-oxononanoate synthase: CHL67_10435, CHL67_11385.
Step 2: New starting compound: Pimeloyl-CoA => 8-Amino-7-oxononanoate. Pimeloyl-CoA + L-Alanine <=> 8-Amino-7-oxononanoate + CoA + CO2 (R03210, EC 2.3.1.47). Catalysed by 8-amino-7-oxononanoate synthase: CHL67_10435, CHL67_11385.
Step 3: 8-Amino-7-oxononanoate => 7,8-Diaminononanoate. S-Adenosyl-L-methionine + 8-Amino-7-oxononanoate <=> S-Adenosyl-4-methylthio-2-oxobutanoate + 7,8-Diaminononanoate (R03231, EC 2.6.1.62). Catalysed by adenosylmethionine---8-amino-7-oxononanoate aminotransferase: CHL67_11365.
Step 4: 7,8-Diaminononanoate => Dethiobiotin. ATP + 7,8-Diaminononanoate + CO2 <=> ADP + Orthophosphate + Dethiobiotin (R03182, EC 6.3.3.3). Catalysed by dethiobiotin synthetase: CHL67_11370.
Step 5: Dethiobiotin => Biotin. Dethiobiotin + Sulfur donor + 2 S-Adenosyl-L-methionine + 2 e- + 2 H+ <=> Biotin + 2 L-Methionine + 2 5'-Deoxyadenosine (R01078, EC 2.8.1.6). Catalysed by biotin synthase: CHL67_01000, bioB (CHL67_11390).

## Pimeloyl-ACP biosynthesis, BioC-BioH pathway, malonyl-ACP => pimeloyl-ACP (module M00572, partly present)
Step 1: Malonyl-[acyl-carrier protein] => Malonyl-[acp] methyl ester. S-Adenosyl-L-methionine + Malonyl-[acyl-carrier protein] <=> S-Adenosyl-L-homocysteine + Malonyl-[acp] methyl ester (R09543, EC 2.1.1.197). Catalysed by malonyl-CoA O-methyltransferase: bioC (CHL67_11375).
Step 2: Malonyl-[acp] methyl ester => 3-Ketoglutaryl-[acp] methyl ester. Malonyl-[acp] methyl ester + Malonyl-[acyl-carrier protein] <=> 3-Ketoglutaryl-[acp] methyl ester + CO2 + Acyl-carrier protein (R10115, EC 2.3.1.179). Catalysed by 3-oxoacyl-[acyl-carrier-protein] synthase II: fabF (CHL67_00850).
Step 3: 3-Ketoglutaryl-[acp] methyl ester => 3-Hydroxyglutaryl-[acp] methyl ester. 3-Ketoglutaryl-[acp] methyl ester + NADPH + H+ <=> 3-Hydroxyglutaryl-[acp] methyl ester + NADP+ (R10116, EC 1.1.1.100). Catalysed by 3-oxoacyl-[acyl-carrier protein] reductase: CHL67_00860.
Step 4: 3-Hydroxyglutaryl-[acp] methyl ester => Enoylglutaryl-[acp] methyl ester. Reaction R10117. No gene is listed for this step.
Step 5: Enoylglutaryl-[acp] methyl ester => Glutaryl-[acp] methyl ester. Enoylglutaryl-[acp] methyl ester + NADPH + H+ <=> Glutaryl-[acp] methyl ester + NADP+ (R10118, EC 1.3.1.10). Catalysed by enoyl-[acyl-carrier protein] reductase I: CHL67_03100.
Step 6: Glutaryl-[acp] methyl ester => 3-Ketopimeloyl-[acp] methyl ester. Glutaryl-[acp] methyl ester + Malonyl-[acyl-carrier protein] <=> 3-Ketopimeloyl-[acp] methyl ester + CO2 + Acyl-carrier protein (R10119, EC 2.3.1.179). Catalysed by 3-oxoacyl-[acyl-carrier-protein] synthase II: fabF.
Step 7: 3-Ketopimeloyl-[acp] methyl ester => 3-Hydroxypimeloyl-[acp] methyl ester. 3-Ketopimeloyl-[acp] methyl ester + NADPH + H+ <=> 3-Hydroxypimeloyl-[acp] methyl ester + NADP+ (R10120, EC 1.1.1.100). Catalysed by 3-oxoacyl-[acyl-carrier protein] reductase: CHL67_00860.
Step 8: 3-Hydroxypimeloyl-[acp] methyl ester => Enoylpimeloyl-[acp] methyl ester. Reaction R10121. No gene is listed for this step.
Step 9: Enoylpimeloyl-[acp] methyl ester => Pimeloyl-[acyl-carrier protein] methyl ester. Enoylpimeloyl-[acp] methyl ester + NADPH + H+ <=> Pimeloyl-[acyl-carrier protein] methyl ester + NADP+ (R10122, EC 1.3.1.10). Catalysed by enoyl-[acyl-carrier protein] reductase I: CHL67_03100.
Step 10: Pimeloyl-[acyl-carrier protein] methyl ester => Pimeloyl-[acyl-carrier protein]. Pimeloyl-[acyl-carrier protein] methyl ester + H2O <=> Pimeloyl-[acyl-carrier protein] + Methanol (R09725, EC 3.1.1.85). Catalysed by pimeloyl-[acyl-carrier protein] methyl ester esterase: CHL67_11380.

## Further reactions
8-Amino-7-(carboxyamino)nonanoate => Dethiobiotin. 8-Amino-7-(carboxyamino)nonanoate + ATP <=> Dethiobiotin + ADP + Orthophosphate (R12934, EC 6.3.3.3). Catalysed by dethiobiotin synthetase: CHL67_11370.
Biotin => Biotinyl-5'-AMP. ATP + Biotin <=> Diphosphate + Biotinyl-5'-AMP (R01074, EC 6.3.4.15). Catalysed by BirA family transcriptional regulator, biotin operon repressor / biotin---[acetyl-CoA-carboxylase] ligase: CHL67_11395.
Biotinyl-5'-AMP => Holo-[carboxylase]. Biotinyl-5'-AMP + Apo-[carboxylase] <=> AMP + Holo-[carboxylase] (R05145, EC 6.3.4.15). Catalysed by BirA family transcriptional regulator, biotin operon repressor / biotin---[acetyl-CoA-carboxylase] ligase: CHL67_11395.

## Compounds on the reference map, across all species
L-Lysine; Urea; Biotin; 7,8-Diaminononanoate; Pimeloyl-CoA; 8-Amino-7-oxononanoate; Malonyl-[acyl-carrier protein]; Biotinyl-CoA; Dethiobiotin; Pimelate; Biocytin; Biotinyl-5'-AMP; Holo-[carboxylase]; Malonyl-[acp] methyl ester; Pimeloyl-[acyl-carrier protein]; Pimeloyl-[acyl-carrier protein] methyl ester; 3-Ketoglutaryl-[acp] methyl ester; 3-Hydroxyglutaryl-[acp] methyl ester; Enoylglutaryl-[acp] methyl ester; Glutaryl-[acp] methyl ester; 3-Ketopimeloyl-[acp] methyl ester; 3-Hydroxypimeloyl-[acp] methyl ester; Enoylpimeloyl-[acp] methyl ester; Bisnorbiotin; Tetranorbiotin; Biotin sulfoxide; Biotin sulfone; Long-chain acyl-[acyl-carrier protein]; 8-Amino-7-(carboxyamino)nonanoate

## Modules complete in this genome
Biotin biosynthesis, pimeloyl-ACP/CoA => biotin (M00123)

## Related pathways
Fatty acid biosynthesis; Lysine degradation
